Ubiquinone biosynthesis in Dickeya fangzhongdai

Class: Cofactor biosynthesis. Proteins placed by automatic annotation (unreviewed entries).

Member: chorismate lyase (EC 4.1.3.40). Genes: ubiC (CVE23_03270, A0A2K8QHY6)
  chorismate = 4-hydroxybenzoate + pyruvate [RHEA:16505]
Member: 4-hydroxybenzoate polyprenyltransferase (EC 2.5.1.39). Genes: ubiA (CVE23_03275, A0A2K8QI19)
  all-trans-octaprenyl diphosphate + 4-hydroxybenzoate = 4-hydroxy-3-(all-trans-octaprenyl)benzoate + diphosphate [RHEA:27782]
Member: 2-methoxy-6-polyprenyl-1,4-benzoquinol methylase (EC 2.1.1.201); demethylmenaquinone methyltransferase (EC 2.1.1.163). Genes: ubiE (CVE23_00985, A0A2K8QGQ3)
  a 2-methoxy-6-(all-trans-polyprenyl)benzene-1,4-diol + S-adenosyl-L-methionine = a 5-methoxy-2-methyl-3-(all-trans-polyprenyl)benzene-1,4-diol + S-adenosyl-L-homocysteine + H(+) [RHEA:28286]
  a 2-demethylmenaquinol + S-adenosyl-L-methionine = a menaquinol + S-adenosyl-L-homocysteine + H(+) [RHEA:42640]
Member: 4-hydroxy-3-polyprenylbenzoate decarboxylase (EC 4.1.1.98). Genes: ubiD (CVE23_01030, A0A2K8QI30)
  a 4-hydroxy-3-(all-trans-polyprenyl)benzoate + H(+) = a 2-(all-trans-polyprenyl)phenol + CO2 [RHEA:41680]
Member: 3-demethylubiquinol 3-O-methyltransferase (EC 2.1.1.64); 2-polyprenyl-6-hydroxyphenol methylase (EC 2.1.1.222). Genes: ubiG (CVE23_06260, A0A2K8QTZ9)
  a 3-demethylubiquinol + S-adenosyl-L-methionine = a ubiquinol + S-adenosyl-L-homocysteine + H(+) [RHEA:44380]
  a 3-(all-trans-polyprenyl)benzene-1,2-diol + S-adenosyl-L-methionine = a 2-methoxy-6-(all-trans-polyprenyl)phenol + S-adenosyl-L-homocysteine + H(+) [RHEA:31411]
Other members. Genes: ubiB (CVE23_00995, A0A2K8QGT6), CVE23_02495 (A0A2K8QHJ8), ubiU (CVE23_03650, A0A2K8QI56), ubiT (CVE23_03655, A0A2K8QI89), ubiK (CVE23_04660, A0A2K8QIK5), CVE23_02500 (A0A2K8QIN0), ubiJ (CVE23_00990, A0A2K8QIW4), ubiF (CVE23_06660, A0A2K8QJV2), ubiV (CVE23_03645, A0A2K8QK96)
